16bestgem Fucus serratus MALE: genome-scale metabolic model of Fucus serratus (continued)
- L-citrulline degradation: 2, 2
- superpathway of ornithine degradation: 2, 6
- Methanobacterium thermoautotrophicum biosynthetic metabolism: 2, 6
- CO2 fixation into oxaloacetate (anaplerotic): 2, 41
- L-cysteine biosynthesis IX (Trichomonas vaginalis): 2, 4
- phosphatidylglycerol biosynthesis II (non-plastidic): 2, 5
- phosphatidylglycerol biosynthesis I (plastidic): 2, 5
- pyruvate fermentation to acetate II: 2, 8
- phosphatidylethanolamine biosynthesis I: 2, 13
- starch degradation V: 2, 8
- L-cysteine biosynthesis VII (from S-sulfo-L-cysteine): 2, 2
- beta-alanine biosynthesis II: 2, 4
- pseudouridine degradation: 2, 1
- 4-amino-2-methyl-5-diphosphomethylpyrimidine biosynthesis: 2, 6
- pyruvate fermentation to acetate V: 2, 7
- glycerol-3-phosphate to fumarate electron transfer: 2, 13
- canavanine biosynthesis: 2, 4
- palmitoleate biosynthesis IV (fungi and animals): 2, 14
- phosalacine biosynthesis: 2, 1
- phosphinothricin tripeptide biosynthesis: 2, 1
- retinol biosynthesis: 2, 15
- free phenylpropanoid acid biosynthesis: 2, 1
- 4-hydroxycoumarin and dicoumarol biosynthesis: 2, 2
- thymine degradation: 2, 2
- farnesylcysteine salvage pathway: 2, 2
- arachidonate biosynthesis I (6-desaturase, lower eukaryotes): 2, 5
- cholesterol biosynthesis III (via desmosterol): 2, 4
- spermine and spermidine degradation I: 2, 7
- globo-series glycosphingolipids biosynthesis: 2, 2
- ganglio-series glycosphingolipids biosynthesis: 2, 2
- L-ascorbate degradation II (bacterial, aerobic): 2, 3
- thiamine diphosphate biosynthesis III (Staphylococcus): 2, 9
- long chain fatty acid ester synthesis (engineered): 2, 28
- lipoate biosynthesis and incorporation III (Bacillus): 2, 29
- jasmonic acid biosynthesis: 2, 16
- pinolenate and coniferonate biosynthesis: 2, 2
- L-phenylalanine degradation V: 2, 3
- ethylene biosynthesis II (microbes): 2, 3
- 5'-deoxyadenosine degradation I: 2, 3
- [2Fe-2S] iron-sulfur cluster biosynthesis: 2, 11
- 7-(3-amino-3-carboxypropyl)-wyosine biosynthesis: 2, 3
- wybutosine biosynthesis: 2, 1
- N6-L-threonylcarbamoyladenosine37-modified tRNA biosynthesis: 2, 3
- L-ascorbate biosynthesis V (euglena, D-galacturonate pathway): 2, 4
- phospholipid remodeling (phosphatidate, yeast): 2, 35
- L-methionine degradation II: 2, 3
- L-threonine degradation I: 2, 3
- felinine and 3-methyl-3-sulfanylbutan-1-ol biosynthesis: 2, 3
- L-serine degradation: 2, 3
- D-serine degradation: 2, 3
- L-cysteine degradation II: 2, 3
- L-tryptophan degradation II (via pyruvate): 2, 3
- sphingolipid biosynthesis (mammals): 2, 3
- sphingomyelin metabolism: 2, 3
- gliotoxin biosynthesis: 2, 11
- starch degradation I: 2, 5
- nitrate reduction X (dissimilatory, periplasmic): 2, 20
- protein SAMPylation and SAMP-mediated thiolation: 2, 3
- protein NEDDylation: 2, 5
- adenosylcobalamin salvage from cobalamin: 2, 0
- ophthalmate biosynthesis: 2, 4
- bryostatin biosynthesis: 2, 1
- pederin biosynthesis: 2, 1
- mitochondrial L-carnitine shuttle: 2, 4
- lipid A-core biosynthesis (P. gingivalis): 2, 1
- dZTP biosynthesis: 2, 5
- (3R)-N-[(2S)-1-hydroxy-6-[(3R)-3-isocyanobutanamido]hexan-2-yl]-3-isocyanobutanamide biosynthesis: 2, 3
- tRNA-uridine 2-thiolation and selenation (bacteria): 2, 12
- propanoyl-CoA degradation II: 2, 8
- bacteriochlorophyll a biosynthesis: 2, 2
- chlorophyll a biosynthesis I: 2, 2
- chlorophyll a biosynthesis II: 2, 3
- acrylate degradation: 2, 8
- trehalose biosynthesis II: 2, 18
- chlorophyll cycle: 2, 1
- VTC2 cycle: 2, 5
- extended VTC2 cycle: 2, 5
- capsanthin and capsorubin biosynthesis: 2, 2
- molybdenum cofactor biosynthesis: 2, 5
- icosapentaenoate biosynthesis I (lower eukaryotes): 2, 5
- di-trans,poly-cis-undecaprenyl phosphate biosynthesis: 2, 8
- chlorosalicylate degradation: 2, 2
- queuosine biosynthesis: 2, 4
- lipoate biosynthesis and incorporation II: 2, 33
- cyanate degradation: 2, 37
- theophylline degradation: 2, 7
- lipoate biosynthesis and incorporation I: 2, 29
- delta-carotene biosynthesis: 2, 1
- beta-carotene biosynthesis: 2, 1
- isorenieratene biosynthesis I (actinobacteria): 2, 1
- ergosterol biosynthesis I: 2, 4
- salidroside biosynthesis: 2, 11
- betaxanthin biosynthesis: 2, 10
- spermidine biosynthesis I: 2, 7
- spermine biosynthesis: 2, 6
- assimilatory sulfate reduction II: 2, 7
- thiamine salvage II: 2, 6
- thiamine diphosphate biosynthesis IV (eukaryotes): 2, 9
- trehalose biosynthesis I: 2, 18
- UDP-N-acetyl-alpha-D-mannosaminouronate biosynthesis: 2, 2
- L-malate degradation II: 1, 5
- L-carnitine degradation III: 1, 5
- gamma-butyrobetaine degradation: 1, 2
- oleate biosynthesis II (animals and fungi): 1, 7
- gamma-linolenate biosynthesis II (animals): 1, 1
- crepenynate biosynthesis: 1, 2
- 2,4-dinitrotoluene degradation: 1, 5
- pyruvate fermentation to opines: 1, 1
- 1,3-beta-D-glucan biosynthesis: 1, 8
- mRNA capping II: 1, 2
- cyclopropane fatty acid (CFA) biosynthesis: 1, 2
- aucuparin biosynthesis: 1, 2
- phosphatidylcholine biosynthesis VII: 1, 10
- wax esters biosynthesis I: 1, 14
- phytochelatins biosynthesis: 1, 1
- chondroitin biosynthesis: 1, 2
- protein N-glycosylation processing of proteins targeted for retention in cellular organelles (cis-Golgi, yeast): 1, 3
- protein N-glycosylation processing of mannoproteins (cis-Golgi, yeast): 1, 3
- homogalacturonan biosynthesis: 1, 1
- neurosporene biosynthesis: 1, 2
- lycopadiene biosynthesis: 1, 2
- 2-aminoethylphosphonate degradation I: 1, 1
- 2-aminoethylphosphonate biosynthesis: 1, 1
- 2-aminoethylphosphonate degradation II: 1, 1
- L-homophenylalanine biosynthesis: 1, 2
- NAD biosynthesis III (from nicotinamide): 1, 2
- NAD salvage pathway IV (from nicotinamide riboside): 1, 2
- alpha-dystroglycan glycosylation: 1, 2
- phosphatidylinositol biosynthesis II (eukaryotes): 1, 2
- quinate degradation II: 1, 3
- quinate degradation I: 1, 3
- gallate biosynthesis: 1, 3
- superpathway of fatty acid biosynthesis initiation (E. coli): 1, 8
- tRNA splicing II: 1, 6
- 2-deoxy-D-glucose 6-phosphate degradation: 1, 7
- protein N-glycosylation processing phase (yeast): 1, 3
- chitin degradation II (Vibrio): 1, 9
- chitin degradation III (Serratia): 1, 9
- cellulose and hemicellulose degradation (cellulolosome): 1, 1
- nicotinate degradation III: 1, 8
- 2-aminophenol degradation: 1, 3
- 2-amino-3-carboxymuconate semialdehyde degradation to 2-hydroxypentadienoate: 1, 3
- roxarsone degradation I: 1, 3
- arsenate detoxification II: 1, 3
- arsenate detoxification III (mycothiol): 1, 3
- aminopropanol phosphate biosynthesis I: 1, 1
- 4-hydroxy-4-methyl-L-glutamate biosynthesis: 1, 1
- alginate degradation: 1, 5
- ent-kaurene biosynthesis I: 1, 1
- L-methionine salvage cycle II (plants): 1, 1
- S-methyl-5'-thioadenosine degradation II: 1, 1
- PWY-8140: 1, 4
- vancomycin resistance II: 1, 4
- S-methyl-5-thio-alpha-D-ribose 1-phosphate degradation III: 1, 2
- S-methyl-5-thio-alpha-D-ribose 1-phosphate degradation II: 1, 2
- patulin biosynthesis: 1, 1
- 8-amino-7-oxononanoate biosynthesis III: 1, 3
- PWY-8328: 1, 5
- cis-genanyl-CoA degradation: 1, 5
- acetate conversion to acetyl-CoA: 1, 5
- pyruvate fermentation to (R)-acetoin II: 1, 5
- isopropanol biosynthesis (engineered): 1, 10
- polyhydroxybutanoate biosynthesis: 1, 10
- pyruvate fermentation to acetone: 1, 10
- ketolysis: 1, 10
- acetoacetate degradation (to acetyl CoA): 1, 10
- jadomycin biosynthesis: 1, 8
- fatty acid biosynthesis initiation (type I): 1, 8
- orcinol degradation: 1, 1
- phosphate acquisition: 1, 25
- alkane biosynthesis I: 1, 1
- purine deoxyribonucleosides degradation I: 1, 9
- purine deoxyribonucleosides degradation II: 1, 9
- adenine and adenosine salvage V: 1, 9
- adenine and adenosine salvage VI: 1, 1
- autoinducer AI-2 biosynthesis I: 1, 1
- autoinducer AI-2 biosynthesis II (Vibrio): 1, 1
- adenine and adenosine salvage II: 1, 3
- adenine and adenosine salvage I: 1, 3
- glycine biosynthesis III: 1, 6
- L-alanine degradation III: 1, 5
- L-alanine biosynthesis II: 1, 5
- PWY-8189: 1, 5
- acetaldehyde biosynthesis I: 1, 8
- pyruvate fermentation to ethanol I: 1, 8
- pyruvate fermentation to ethanol III: 1, 8
- ethanol degradation I: 1, 8
- pyruvate fermentation to ethanol II: 1, 8
- octane oxidation: 1, 1
- allantoin degradation to ureidoglycolate I (urea producing): 1, 2
- melibiose degradation: 1, 2
- L-threonine degradation III (to methylglyoxal): 1, 5
- 4-hydroxy-2(1H)-quinolone biosynthesis: 1, 4
- acridone alkaloid biosynthesis: 1, 4
- lipoxin biosynthesis: 1, 1
- putrescine biosynthesis I: 1, 1
- L-arginine degradation III (arginine decarboxylase/agmatinase pathway): 1, 1
- arginine dependent acid resistance: 1, 1
- hydroxycinnamic acid serotonin amides biosynthesis: 1, 6
- secologanin and strictosidine biosynthesis: 1, 6
- beta-carboline biosynthesis: 1, 6
- L-asparagine biosynthesis I: 1, 7
- L-glutamate degradation II: 1, 13
- L-aspartate biosynthesis: 1, 13
- L-aspartate degradation I: 1, 13
- superpathway of L-aspartate and L-asparagine biosynthesis: 1, 3
- L-asparagine degradation I: 1, 3
- acetyl-CoA biosynthesis III (from citrate): 1, 1
- ATP biosynthesis: 1, 37
- glycine betaine biosynthesis III (plants): 1, 2
- choline degradation IV: 1, 2
- glycine betaine biosynthesis II (Gram-positive bacteria): 1, 2
- L-isoleucine degradation II: 1, 5
- PWY-8184: 1, 5
- L-leucine degradation IV (Stickland reaction): 1, 5
- L-leucine degradation V (oxidative Stickland reaction): 1, 5
- L-leucine degradation III: 1, 5
- L-valine degradation III (oxidative Stickland reaction): 1, 5
- L-valine degradation II: 1, 5
- L-alanine biosynthesis I: 1, 5
- 3-chlorocatechol degradation II (ortho): 1, 5
- 4-chlorocatechol degradation: 1, 5
- carnosine biosynthesis: 1, 3
- methanol oxidation to formaldehyde IV: 1, 21
- CDP-diacylglycerol biosynthesis II: 1, 10
- CDP-diacylglycerol biosynthesis III: 1, 10
- cellulose biosynthesis: 1, 13
- bacilysin biosynthesis: 1, 2
- salinosporamide A biosynthesis: 1, 2
- citrate degradation: 1, 1
- creatine-phosphate biosynthesis: 1, 3
- PWY-8028: 1, 1
- mangrove triterpenoid biosynthesis: 1, 1
- L-cysteine degradation I: 1, 2
- pyrimidine ribonucleosides salvage III: 1, 2
- pyrimidine nucleobases salvage II: 1, 2
- pyrimidine ribonucleosides salvage II: 1, 4
- arsenite oxidation I (respiratory): 1, 16
- arsenite to oxygen electron transfer (via azurin): 1, 16
- 2'-deoxy-alpha-D-ribose 1-phosphate degradation: 1, 1
- D-arabinose degradation II: 1, 1
- D-arabinose degradation V: 1, 1
- D-galactonate degradation: 1, 2
- L-glucose degradation: 1, 2
- hypusine biosynthesis: 1, 2
- biotin biosynthesis from 8-amino-7-oxononanoate II: 1, 6
- 1,4-dichlorobenzene degradation: 1, 5
- vancomycin resistance I: 1, 5
- PWY-8274: 1, 5
- pyrimidine deoxyribonucleotides dephosphorylation: 1, 27
- fatty acid beta-oxidation III (unsaturated, odd number): 1, 5
- unsaturated, even numbered fatty acid beta-oxidation: 1, 14
- estradiol biosynthesis I (via estrone): 1, 3
- fusicoccin A biosynthesis: 1, 7
- ophiobolin F biosynthesis: 1, 7
- geranylgeranyl diphosphate biosynthesis: 1, 7
- brassicicene C biosynthesis: 1, 7
- paspaline biosynthesis: 1, 7
- plaunotol biosynthesis: 1, 7
- nitrate reduction VI (assimilatory): 1, 3
- sucrose degradation I (sucrose phosphotransferase): 1, 5
- sucrose degradation VII (sucrose 3-dehydrogenase): 1, 5
- GDP-L-colitose biosynthesis: 1, 2
- GDP-D-perosamine biosynthesis: 1, 2
- GDP-mycosamine biosynthesis: 1, 2
- GDP-L-fucose biosynthesis I (from GDP-D-mannose): 1, 2
- GDP-N-formyl-alpha-D-perosamine biosynthesis: 1, 2
- PWY-8225: 1, 2
- trehalose degradation IV: 1, 5
- trehalose degradation I (low osmolarity): 1, 5
- D-gluconate degradation: 1, 1
- L-idonate degradation: 1, 1
- glucose degradation (oxidative): 1, 5
- L-ascorbate biosynthesis VI (engineered pathway): 1, 5
- L-glutamate degradation X: 1, 3
- L-glutamate biosynthesis II: 1, 3
- L-glutamate degradation I: 1, 3
- ethene biosynthesis IV (engineered): 1, 3
- L-glutamate biosynthesis V: 1, 5
- L-glutamate biosynthesis IV: 1, 4
- L-glutamine degradation II: 1, 4
- L-aspartate degradation III (anaerobic): 1, 11
- ammonia assimilation cycle III: 1, 11
- L-aspartate degradation II (aerobic): 1, 11
- L-glutamine biosynthesis I: 1, 11
- homoglutathione biosynthesis: 1, 2
- ergothioneine biosynthesis I (bacteria): 1, 2
- L-glutamate biosynthesis III: 1, 3
- glycerol degradation II: 1, 1
- cylindrospermopsin biosynthesis: 1, 1
- guadinomine B biosynthesis: 1, 1
- glycolate and glyoxylate degradation I: 1, 1
- glycolate and glyoxylate degradation III: 1, 1
- glycine biosynthesis I: 1, 5
- geranyl diphosphate biosynthesis: 1, 29
- viridicatumtoxin biosynthesis: 1, 29
- linalool biosynthesis I: 1, 29
- ipsdienol biosynthesis: 1, 29
- (3S)-linalool biosynthesis: 1, 29
- (3R)-linalool biosynthesis: 1, 29
- preQ0 biosynthesis: 1, 1
- tetrahydromonapterin biosynthesis: 1, 1
- L-arginine degradation X (arginine monooxygenase pathway): 1, 6
- guanine and guanosine salvage: 1, 1
- 6-hydroxymethyl-dihydropterin diphosphate biosynthesis V (Pyrococcus): 1, 1
- heme a biosynthesis: 1, 1
- acyl carrier protein activation: 1, 2
- acyl carrier protein metabolism: 1, 2
- cytochrome c biogenesis (system III type): 1, 3
- cytochrome c biogenesis (system II type): 1, 3
- coenzyme B biosynthesis: 1, 2
- dhurrin degradation: 1, 1
- mevalonate degradation: 1, 2
- L-serine biosynthesis II: 1, 3
- 2,3-dihydroxybenzoate biosynthesis: 1, 5
- salicylate biosynthesis I: 1, 5
- salicylate biosynthesis II: 1, 5
- 3,6-anhydro-alpha-L-galactopyranose degradation: 1, 2
- 4-deoxy-L-threo-hex-4-enopyranuronate degradation: 1, 2
- Entner-Doudoroff shunt: 1, 2
- D-glucosaminate degradation: 1, 2
- D-galacturonate degradation I: 1, 2
- D-fructuronate degradation: 1, 2
- CMP-legionaminate biosynthesis I: 1, 10
- methylglyoxal degradation V: 1, 2
- L-arabinose degradation II: 1, 4
- lanosterol biosynthesis: 1, 1
- divinyl ether biosynthesis II: 1, 4
- fatty acid biosynthesis (plant mitochondria): 1, 1
- mupirocin biosynthesis: 1, 1
- tetracenomycin C biosynthesis: 1, 3
- D-mannose degradation I: 1, 7
- mannitol degradation II: 1, 7
- mannitol biosynthesis: 1, 7
- PWY3O-1743: 1, 7
- L-cysteine degradation III: 1, 4
- phenylmercury acetate degradation: 1, 1
- conversion of succinate to propanoate: 1, 9
- S-methyl-5'-thioadenosine degradation IV: 1, 1
- S-methyl-L-methionine cycle: 1, 7
- di-myo-inositol phosphate biosynthesis: 1, 2
- mycothiol biosynthesis: 1, 2
- myo-inositol degradation II: 1, 5
- PWY-8148: 1, 9
- NADH to cytochrome bo oxidase electron transfer I: 1, 53
- NADH to cytochrome bd oxidase electron transfer I: 1, 53
- menaquinol-4 biosynthesis II: 1, 19
- N-acetylneuraminate and N-acetylmannosamine degradation I: 1, 1
- xanthohumol biosynthesis: 1, 2
- aromatic polyketides biosynthesis: 1, 2
- nitrifier denitrification: 1, 6
- ammonia oxidation II (anaerobic): 1, 6
- nitrate reduction VII (denitrification): 1, 6
- nitrite-dependent anaerobic methane oxidation: 1, 6
- L-ornithine degradation II (Stickland reaction): 1, 2
- L-proline biosynthesis II (from arginine): 1, 2
- L-ornithine degradation I (L-proline biosynthesis): 1, 2
- oxalate degradation VI: 1, 2
- 4-aminobenzoate biosynthesis: 1, 4
- chloramphenicol biosynthesis: 1, 4
- phosphopantothenate biosynthesis II: 1, 3
- superpathway of coenzyme A biosynthesis III (mammals): 1, 3
- D-sorbitol biosynthesis I: 1, 4
- sucrose biosynthesis III: 1, 4
- chitin derivatives degradation: 1, 1
- gallate degradation III (anaerobic): 1, 3
- acetate and ATP formation from acetyl-CoA I: 1, 3
- pyruvate fermentation to acetate IV: 1, 3
- sulfolactate degradation II: 1, 3
- methanogenesis from acetate: 1, 3
- sulfoacetaldehyde degradation I: 1, 3
- peptidoglycan biosynthesis I (meso-diaminopimelate containing): 1, 1
- CDP-6-deoxy-D-gulose biosynthesis: 1, 6
- starch degradation III: 1, 6
- glucosylglycerol biosynthesis: 1, 6
- cyclic electron flow: 1, 4
- L-phenylalanine biosynthesis III (cytosolic, plants): 1, 4
- 3-dimethylallyl-4-hydroxybenzoate biosynthesis: 1, 4
- glutathione-glutaredoxin redox reactions: 1, 0
- protein citrullination: 1, 1
- PRPP biosynthesis: 1, 4
- protective electron sinks in the thylakoid membrane (PSII to PTOX): 1, 6
- superpathway of glycolysis, pyruvate dehydrogenase, TCA, and glyoxylate bypass: 1, 5
- rutin degradation: 1, 3
- 2,5-xylenol and 3,5-xylenol degradation: 1, 2
- 3-methylthiopropanoate biosynthesis: 1, 6
- acrylonitrile degradation I: 1, 6
- adenosylcobinamide-GDP biosynthesis from cobyrinate a,c-diamide: 1, 0
- hydrogen to fumarate electron transfer: 1, 8
- NADH to fumarate electron transfer: 1, 8
- 5,6-dimethylbenzimidazole biosynthesis I (aerobic): 1, 3
- roseoflavin biosynthesis: 1, 3
- ribose phosphorylation: 1, 10
- gentisate degradation I: 1, 1
- 5-nitroanthranilate degradation: 1, 1
- jasmonoyl-L-isoleucine inactivation: 1, 1
- phosphatidylserine biosynthesis I: 1, 2
- myxol-2' fucoside biosynthesis: 1, 1
- sorgoleone biosynthesis: 1, 7
- spheroidene and spheroidenone biosynthesis: 1, 1
- methyl indole-3-acetate interconversion: 1, 2
- esterified suberin biosynthesis: 1, 2
- quercetin glucoside biosynthesis (Allium): 1, 3
- L-phenylalanine degradation II (anaerobic): 1, 13
- L-phenylalanine degradation VI (Stickland reaction): 1, 13
- phenylethylamine degradation I: 1, 11
- the visual cycle I (vertebrates): 1, 13
- superpathway of sulfide oxidation (Acidithiobacillus ferrooxidans): 1, 0
- L-dopa degradation: 1, 4
- peptidoglycan biosynthesis III (mycobacteria): 1, 1
- suberin monomers biosynthesis: 1, 1
- superpathway of scopolin and esculin biosynthesis: 1, 1
- phenylpropanoids methylation (ice plant): 1, 1
- homocarnosine biosynthesis: 1, 3
- pyridoxal 5'-phosphate biosynthesis II: 1, 3
- peptidoglycan biosynthesis V (beta-lactam resistance): 1, 1
- ceramide degradation: 1, 5
- eumelanin biosynthesis: 1, 0
- ferulate and sinapate biosynthesis: 1, 1
- phloridzin biosynthesis: 1, 2
- 8-amino-7-oxononanoate biosynthesis II: 1, 3
- 8-amino-7-oxononanoate biosynthesis I: 1, 3
- 8-amino-7-oxononanoate biosynthesis IV: 1, 3
- sulfolactate degradation I: 1, 1
- (R)-cysteate degradation: 1, 9
- sulfolactate degradation III: 1, 9
- coenzyme M biosynthesis II: 1, 9
- juvenile hormone III biosynthesis I: 1, 1
- neurosporaxanthin biosynthesis: 1, 3
- L-ascorbate degradation IV: 1, 2
- neolacto-series glycosphingolipids biosynthesis: 1, 1
- rhamnogalacturonan type I degradation II (bacteria): 1, 2
- chondroitin sulfate degradation I (bacterial): 1, 14
- sulfoquinovosyl diacylglycerol biosynthesis: 1, 3
- galactolipid biosynthesis II: 1, 4
- tRNA-uridine 2-thiolation (cytoplasmic): 1, 3
- fatty acid beta-oxidation V (unsaturated, odd number, di-isomerase-dependent): 1, 2
- retinoate biosynthesis I: 1, 8
- L-alanine biosynthesis III: 1, 11
- thiamine diphosphate biosynthesis II (Bacillus): 1, 4
- thiamine diphosphate biosynthesis I (E. coli): 1, 4
- base-degraded thiamine salvage: 1, 6
- selenate reduction: 1, 4
- lipoate salvage II: 1, 1
- heptadecane biosynthesis: 1, 1
- N1-methyl-N3-aminocarboxypropyl-pseudouridine-modified rRNA biosynthesis: 1, 1
- icosapentaenoate biosynthesis II (6-desaturase, mammals): 1, 1
- ginsenosides biosynthesis: 1, 9
- 4-hydroxy-2-nonenal detoxification: 1, 1
- quercetin glucoside degradation (Allium): 1, 7
- phosphatidylserine biosynthesis II: 1, 3
- phosphatidylethanolamine biosynthesis III: 1, 3
- 7-dehydroporiferasterol biosynthesis: 1, 2
- tunicamycin biosynthesis: 1, 15
- indole-3-acetate biosynthesis V (bacteria and fungi): 1, 2
- indole glucosinolate activation (herbivore attack): 1, 2
- ginkgotoxin biosynthesis: 1, 3
- tetrahydropteridine recycling: 1, 3
- Escherichia coli serotype O:86 O antigen biosynthesis: 1, 5
- Escherichia coli serotype O:127 O antigen biosynthesis: 1, 5
- beta-D-glucuronide and D-glucuronate degradation: 1, 0
- oleate beta-oxidation (reductase-dependent, yeast): 1, 2
- UDP-alpha-D-galacturonate biosynthesis II (from D-galacturonate): 1, 0
- D-galacturonate degradation IV: 1, 0
- lincomycin A biosynthesis: 1, 0
- (5R)-carbapenem carboxylate biosynthesis: 1, 1
- bombykol biosynthesis: 1, 3
- protein O-[N-acetyl]-glucosylation: 1, 16
- nitrate reduction IX (dissimilatory): 1, 5
- glycerol-3-phosphate to hydrogen peroxide electron transport: 1, 5
- nitrate reduction I (denitrification): 1, 8
- stigma estolide biosynthesis: 1, 11
- hyaluronan degradation: 1, 14
- sulfide oxidation III (to sulfite): 1, 0
- sulfur oxidation I (aerobic): 1, 0
- protein N-glycosylation (Haloferax volcanii): 1, 4
- L-cysteine biosynthesis II (tRNA-dependent): 1, 8
- tRNA-uridine 2-thiolation (mammalian mitochondria): 1, 1
- geraniol biosynthesis (cytosol): 1, 1
- chlorophyll a degradation I: 1, 0
- chlorophyll a degradation II: 1, 0
- bacteriochlorophyll b biosynthesis: 1, 1
- phycoviolobilin biosynthesis: 1, 1
- heme degradation II: 1, 1
- phycoerythrobilin biosynthesis II: 1, 1
- phycocyanobilin biosynthesis: 1, 1
- acetone degradation I (to methylglyoxal): 1, 0
- glyphosate degradation II: 1, 2
- lupulone and humulone biosynthesis: 1, 4
- colupulone and cohumulone biosynthesis: 1, 4
- adlupulone and adhumulone biosynthesis: 1, 4
- D-erythronate degradation II: 1, 1
- formate to nitrite electron transfer: 1, 15
- thiosulfate oxidation III (multienzyme complex): 1, 3
- firefly bioluminescence: 1, 2
- flexixanthin biosynthesis: 1, 1
- adenosylcobinamide-GDP salvage from cobinamide I: 1, 0
- adenosylcobinamideGDP salvage from cobinamide II: 1, 0
- ricinoleate biosynthesis: 1, 3
- petrobactin biosynthesis: 1, 2
- S-(6-hydroxy-4-methylhexan-4-yl)-L-cysteinylglycine degradation: 1, 6
- anandamide lipoxygenation: 1, 1
- lipid IVA biosynthesis (P. putida): 1, 1
- fructosyllysine and glucosyllysine metabolism: 1, 0
- arsenite methylation (bacterial): 1, 0
- chlorophyll a2 biosynthesis: 1, 1
- chlorophyll b2 biosynthesis: 1, 2
- L-ascorbate degradation V: 1, 0
- bis(guanylyl molybdopterin) cofactor sulfurylation: 1, 11
- cyanophycin metabolism: 1, 1
- acrylate degradation II: 1, 6
- valproate beta-oxidation: 1, 1
- Salmonella enterica serotype O:13 O antigen biosynthesis: 1, 5
- lipid IVA biosynthesis (P. gingivalis): 1, 1
- lipid IVA biosynthesis (generic): 1, 1
- S-(2-succinyl)-L-cysteine degradation: 1, 0
- protocatechuate degradation I (meta-cleavage pathway): 1, 1
- gallate degradation II: 1, 1
- methylgallate degradation: 1, 1
- gallate degradation I: 1, 1
- capsiconiate biosynthesis: 1, 3
- beta-alanine degradation I: 1, 5
- beta-alanine degradation II: 1, 5
- isoflavonoid biosynthesis I: 1, 3
- echinatin biosynthesis: 1, 3
- canavanine degradation: 1, 5
- ammonia oxidation III: 1, 0
- glutamate removal from folates: 1, 1
- alkane oxidation: 1, 5
- crotonosine biosynthesis: 1, 1
- bacteriochlorophyll c biosynthesis: 1, 1
- bacteriochlorophyll d biosynthesis: 1, 1
- bacteriochlorophyll e biosynthesis: 1, 1
- phosphatidylcholine resynthesis via glycerophosphocholine: 1, 4
- diacylglycerol biosynthesis (PUFA enrichment in oilseed): 1, 4
- NAD salvage pathway III (to nicotinamide riboside): 1, 9
- putrescine degradation IV: 1, 0
- L-asparagine degradation II: 1, 6
- volatile benzenoid biosynthesis I (ester formation): 1, 1
- volatile esters biosynthesis (during fruit ripening): 1, 1
- salicortin biosynthesis: 1, 1
- benzoate biosynthesis I (CoA-dependent, beta-oxidative): 1, 1
- abscisic acid biosynthesis: 1, 6
- sterculate biosynthesis: 1, 2
- pinobanksin biosynthesis: 1, 3
- phytol salvage pathway: 1, 1
- L-ascorbate biosynthesis II (L-gulose pathway): 1, 2
- GDP-L-galactose biosynthesis: 1, 2
- acyl-[acyl-carrier protein] thioesterase pathway: 1, 4
- long-chain fatty acid activation: 1, 14
- alkane biosynthesis II: 1, 14
- lactucaxanthin biosynthesis: 1, 1
- cardiolipin and phosphatidylethanolamine biosynthesis (Xanthomonas): 1, 1
- L-lysine degradation IV: 1, 2
- L-lysine degradation X: 1, 2
- L-lysine degradation III: 1, 2
- L-lysine degradation I: 1, 2
- bis(tungstenpterin) cofactor biosynthesis: 1, 5
- molybdenum cofactor sulfulylation (eukaryotes): 1, 3
- betacyanin biosynthesis: 1, 0
- L-tryptophan degradation I (via anthranilate): 1, 1
- diethylphosphate degradation: 1, 8
- 4-nitrotoluene degradation II: 1, 3
- alliin metabolism: 1, 0
- propanethial S-oxide biosynthesis: 1, 0
- (Z)-phenylmethanethial S-oxide biosynthesis: 1, 0
- methiin metabolism: 1, 0
- ethiin metabolism: 1, 0
- isopropylamine degradation: 1, 6
- peptidoglycan biosynthesis IV (Enterococcus faecium): 1, 1
- peptidoglycan biosynthesis II (staphylococci): 1, 1
- itaconate degradation: 1, 2
- beta-alanine biosynthesis IV: 1, 7
- spermine and spermidine degradation III: 1, 7
- 3,5-dimethoxytoluene biosynthesis: 1, 4
- xylan biosynthesis: 1, 4
- glutaminyl-tRNAgln biosynthesis via transamidation: 1, 1
- oleate biosynthesis IV (anaerobic): 1, 1
- mycobacterial sulfolipid biosynthesis: 1, 4
- palmitoleate biosynthesis II (plants and bacteria): 1, 4
- stearate biosynthesis III (fungi): 1, 2
- sporopollenin precursors biosynthesis: 1, 2
- (5Z)-dodecenoate biosynthesis I: 1, 1
- linoleate biosynthesis I (plants): 1, 9
- dimorphecolate biosynthesis: 1, 9
- glycine betaine biosynthesis IV (from glycine): 1, 1
- glycine betaine biosynthesis V (from glycine): 1, 1
- dimethylsulfoniopropanoate biosynthesis I (Wollastonia): 1, 2
- dimethylsulfoniopropanoate biosynthesis II (Spartina): 1, 2
- arsenate detoxification III: 1, 4
- arsenic detoxification (plants): 1, 4
- 3,5-dichlorocatechol degradation: 1, 5
- 3-chlorocatechol degradation I (ortho): 1, 5
- 4,5-dichlorocatechol degradation: 1, 5
- 3,4,6-trichlorocatechol degradation: 1, 5
- CMP-N-acetylneuraminate biosynthesis II (bacteria): 1, 1
- queuosine biosynthesis III (queuosine salvage): 1, 3
- DIBOA-glucoside biosynthesis: 1, 2
- taurine degradation IV: 1, 1
- detoxification of reactive carbonyls in chloroplasts: 1, 10
- methylglyoxal degradation III: 1, 10
- candicidin biosynthesis: 1, 18
- cyanuric acid degradation I: 1, 0
- uracil degradation III: 1, 0
- cyanuric acid degradation II: 1, 0
- urea degradation I: 1, 0
- allantoin degradation IV (anaerobic): 1, 0
- glycerol-3-phosphate to cytochrome bo oxidase electron transfer: 1, 5
- fucose degradation: 1, 1
- L-fucose degradation II: 1, 1
- NADH to cytochrome bo oxidase electron transfer II: 1, 33
- nitrate reduction VIIIb (dissimilatory): 1, 33
- NADH to cytochrome bd oxidase electron transfer II: 1, 33
- methylphosphonate degradation I: 1, 2
- proline to cytochrome bo oxidase electron transfer: 1, 1
- guaiacol biosynthesis: 1, 4
- actinorhodin biosynthesis: 1, 21
- lutein biosynthesis: 1, 1
- okenone biosynthesis: 1, 1
- chlorobactene biosynthesis: 1, 1
- chlorophyll a biosynthesis III: 1, 1
- succinate to plastoquinol oxidase: 1, 8
- lipid IVA biosynthesis (2,3-diamino-2,3-dideoxy-D-glucopyranose-containing): 1, 1
- lipid IVA biosynthesis (H. pylori): 1, 1
- serotonin and melatonin biosynthesis: 1, 6
- betaxanthin biosynthesis (via dopamine): 1, 6
- L-dopa degradation II (bacterial): 1, 6
- hypotaurine degradation: 1, 14
- sterol biosynthesis (methylotrophs): 1, 1
- aspirin triggered resolvin E biosynthesis: 1, 2
- L-phenylalanine degradation I (aerobic): 1, 1
- L-tyrosine biosynthesis IV: 1, 1
- nicotine degradation IV: 1, 9
- aromatic biogenic amine degradation (bacteria): 1, 9
- indole-3-acetate biosynthesis I: 1, 1
- indole-3-acetate biosynthesis III (bacteria): 1, 6
- indole-3-acetate biosynthesis IV (bacteria): 1, 6
- cuticular wax biosynthesis: 1, 14
- superpathway of methylsalicylate metabolism: 1, 2
- S-adenosyl-L-methionine biosynthesis: 1, 1
- salicylate degradation I: 1, 2
- creatinine degradation II: 1, 2
- sedoheptulose bisphosphate bypass: 1, 13
- D-cycloserine biosynthesis: 1, 2
- N-3-oxalyl-L-2,3-diaminopropanoate biosynthesis: 1, 2
- siroheme biosynthesis: 1, 1
- superpathway of polyamine biosynthesis II: 1, 2
- indolmycin biosynthesis: 1, 0
- epoxysqualene biosynthesis: 1, 2
- pyruvate fermentation to acetate VI: 1, 2
- succinate to cytochrome bd oxidase electron transfer: 1, 11
- succinate to cytochrome bo oxidase electron transfer: 1, 11
- 4-aminobutanoate degradation IV: 1, 1
- N-methylpyrrolidone degradation: 1, 1
- 4-hydroxyphenylacetate degradation: 1, 2
- nicotine degradation II (pyrrolidine pathway): 1, 2
- dissimilatory sulfate reduction I (to hydrogen sufide)): 1, 6
- sulfite oxidation III: 1, 6
- sulfite oxidation II: 1, 7
- sulfite oxidation IV: 1, 2
- lipid IVA biosynthesis: 1, 1
- thiamine salvage III: 1, 5
- acyl-CoA hydrolysis: 1, 7
- sulfur volatiles biosynthesis: 1, 1
- thioredoxin pathway: 1, 37
- thiosulfate disproportionation IV (rhodanese): 1, 6
- L-threonine degradation V: 1, 22
- L-threonine degradation IV: 1, 3
- glycine biosynthesis IV: 1, 3
- hexaprenyl diphosphate biosynthesis: 1, 3
- oleandomycin activation/inactivation: 1, 15
- trehalose biosynthesis III: 1, 18
- superpathway of hyoscyamine (atropine) and scopolamine biosynthesis: 1, 2
- tropane alkaloids biosynthesis: 1, 2
- calystegine biosynthesis: 1, 1
- L-tryptophan degradation XIII (Stickland reaction): 1, 9
- L-tryptophan degradation VIII (to tryptophol): 1, 9
- L-tryptophan degradation IV (via indole-3-lactate): 1, 9
- indole-3-acetate biosynthesis VI (bacteria): 1, 9
- rosmarinic acid biosynthesis I: 1, 14
- L-tyrosine degradation V (Stickland reaction): 1, 14
- atromentin biosynthesis: 1, 14
- 4-hydroxyphenylpyruvate biosynthesis: 1, 14
- 4-hydroxybenzoate biosynthesis I (eukaryotes): 1, 14
- L-tyrosine degradation II: 1, 14
- L-tyrosine degradation IV (to 4-methylphenol): 1, 14
- (S)-reticuline biosynthesis II: 1, 6
- hydroxycinnamic acid tyramine amides biosynthesis: 1, 6
- Amaryllidacea alkaloids biosynthesis: 1, 6
- methanofuran biosynthesis: 1, 6
- octopamine biosynthesis: 1, 6
- UDP-beta-L-arabinose biosynthesis I (from UDP-alpha-D-xylose): 1, 2
- UDP-beta-L-rhamnose biosynthesis: 1, 2
- UDP-alpha-D-galacturonate biosynthesis I (from UDP-D-glucuronate): 1, 4
- UDP-alpha-D-xylose biosynthesis: 1, 5
- Salmonella enterica serotype O:54 O antigen biosynthesis: 1, 1
- poly(glycerol phosphate) wall teichoic acid biosynthesis: 1, 1
- Escherichia coli serotype O:1B/Salmonella enterica serotype O:42 O antigen biosynthesis: 1, 1
- poly(3-O-beta-D-glucopyranosyl-N-acetylgalactosamine 1-phosphate) wall teichoic acid biosynthesis: 1, 1
- Escherichia coli serotype O:85/Salmonella enterica serotype O:17 O antigen biosynthesis: 1, 1
- mycolyl-arabinogalactan-peptidoglycan complex biosynthesis: 1, 3
- UDP-alpha-D-galactose biosynthesis: 1, 3
- superpathway of UDP-glucose-derived O-antigen building blocks biosynthesis: 1, 3
- colanic acid building blocks biosynthesis: 1, 3
- UDP-N-acetylmuramoyl-pentapeptide biosynthesis I (meso-diaminopimelate containing): 1, 1
- UDP-N-acetylmuramoyl-pentapeptide biosynthesis III (meso-diaminopimelate containing): 1, 1
- UDP-N-acetylmuramoyl-pentapeptide biosynthesis II (lysine-containing): 1, 1
- teichuronic acid biosynthesis (B. subtilis 168): 1, 8
- UDP-alpha-D-glucuronate biosynthesis (from UDP-glucose): 1, 8
- pyrimidine nucleobases salvage I: 1, 5
- urea degradation II: 1, 3
- D-arabitol degradation: 1, 5
- D-xylose degradation I: 1, 5